# Pyruvate metabolism - Paenibacillus donghaensis
KEGG pathway pdh00620
Organism: Paenibacillus donghaensis (Prokaryotes > Bacteria > Bacilli > Paenibacillus)
The steps and any description are KEGG's general ones. This genome's genes are matched to them by orthology.
Class: Metabolism > Carbohydrate metabolism

[Pyruvate oxidation, pyruvate => acetyl-CoA (module M00307, complete in this genome)]
1) Pyruvate + Thiamin diphosphate => 2-(alpha-Hydroxyethyl)thiamine diphosphate. Pyruvate + Thiamin diphosphate <=> 2-(alpha-Hydroxyethyl)thiamine diphosphate + CO2 (R00014, EC 1.2.4.1). Catalysed by pyruvate dehydrogenase E1 component subunit alpha: pdhA (B9T62_14520); pyruvate dehydrogenase E1 component subunit beta: B9T62_14515.
2) 2-(alpha-Hydroxyethyl)thiamine diphosphate + Enzyme N6-(lipoyl)lysine <=> [Dihydrolipoyllysine-residue acetyltransferase] S-acetyldihydrolipoyllysine + Thiamin diphosphate (R03270, EC 1.2.4.1). Catalysed by pyruvate dehydrogenase E1 component subunit alpha: pdhA; pyruvate dehydrogenase E1 component subunit beta: B9T62_14515.
3) [Dihydrolipoyllysine-residue acetyltransferase] S-acetyldihydrolipoyllysine <=> Acetyl-CoA + Enzyme N6-(dihydrolipoyl)lysine. Acetyl-CoA + Enzyme N6-(dihydrolipoyl)lysine <=> CoA + [Dihydrolipoyllysine-residue acetyltransferase] S-acetyldihydrolipoyllysine (R02569, EC 2.3.1.12). Catalysed by pyruvate dehydrogenase E2 component (dihydrolipoyllysine-residue acetyltransferase): B9T62_14510.
  Alternative to steps 1-3: Pyruvate => Acetyl-CoA. Pyruvate + CoA + NAD+ <=> Acetyl-CoA + CO2 + NADH + H+ (R00209, EC 1.2.1.104). Catalysed by pyruvate dehydrogenase E1 component subunit alpha: pdhA; pyruvate dehydrogenase E1 component subunit beta: B9T62_14515; dihydrolipoyl dehydrogenase: lpdA (B9T62_21090), lpdA (B9T62_14505); pyruvate dehydrogenase E2 component (dihydrolipoyllysine-residue acetyltransferase): B9T62_14510. Alternatively: 2 Reduced ferredoxin + Acetyl-CoA + CO2 + 2 H+ <=> 2 Oxidized ferredoxin + Pyruvate + CoA (R01196, EC 1.2.7.1). Catalysed by pyruvate ferredoxin oxidoreductase alpha subunit: B9T62_15945; pyruvate ferredoxin oxidoreductase gamma subunit: B9T62_15950.
4) Enzyme N6-(dihydrolipoyl)lysine <=> Enzyme N6-(lipoyl)lysine. Enzyme N6-(dihydrolipoyl)lysine + NAD+ <=> Enzyme N6-(lipoyl)lysine + NADH + H+ (R07618, EC 1.8.1.4). Catalysed by dihydrolipoyl dehydrogenase: lpdA.

[Phosphate acetyltransferase-acetate kinase pathway, acetyl-CoA => acetate (module M00579, complete in this genome)]
1) Acetyl-CoA <=> Acetyl phosphate. Acetyl-CoA + Orthophosphate <=> CoA + Acetyl phosphate (R00230, EC 2.3.1.8). Catalysed by putative phosphotransacetylase: B9T62_20535, B9T62_16190.
2) Acetyl phosphate <=> Acetate. ATP + Acetate <=> ADP + Acetyl phosphate (R00315, EC 2.7.2.1). Catalysed by acetate kinase: B9T62_20490, B9T62_19965.

[CAM (Crassulacean acid metabolism), dark (module M00168, complete in this genome)]
1) Phosphoenolpyruvate + CO2 => Oxaloacetate. Orthophosphate + Oxaloacetate <=> H2O + Phosphoenolpyruvate + CO2 (R00345, EC 4.1.1.31). Catalysed by phosphoenolpyruvate carboxylase: B9T62_28185.
2) Oxaloacetate <=> (S)-Malate. (S)-Malate + NAD+ <=> Oxaloacetate + NADH + H+ (R00342, EC 1.1.1.37). Catalysed by malate dehydrogenase: B9T62_05545.

[Further reactions]
  Pyruvate <=> Phosphoenolpyruvate. ATP + Pyruvate + Orthophosphate <=> AMP + Phosphoenolpyruvate + Diphosphate (R00206, EC 2.7.9.1). Catalysed by pyruvate, orthophosphate dikinase: B9T62_08575.
  Phosphoenolpyruvate => Pyruvate. ATP + Pyruvate <=> ADP + Phosphoenolpyruvate (R00200, EC 2.7.1.40). Catalysed by pyruvate kinase: pyk (B9T62_05755), B9T62_02770, pyk (B9T62_05505).
  Acetyl-CoA + Formate <=> Pyruvate. Acetyl-CoA + Formate <=> CoA + Pyruvate (R00212, EC 2.3.1.54). Catalysed by formate C-acetyltransferase: pflB (B9T62_21570).
  Acetate <=> Acetyl adenylate. ATP + Acetate <=> Diphosphate + Acetyl adenylate (R00316, EC 6.2.1.1). Catalysed by acetyl-CoA synthetase: B9T62_37110.
  Acetyl adenylate <=> Acetyl-CoA. Acetyl adenylate + CoA <=> AMP + Acetyl-CoA (R00236, EC 6.2.1.1). Catalysed by acetyl-CoA synthetase: B9T62_37110.
  Acetyl-CoA => (R)-2-Hydroxybutane-1,2,4-tricarboxylate. Acetyl-CoA + H2O + 2-Oxoglutarate <=> (R)-2-Hydroxybutane-1,2,4-tricarboxylate + CoA (R00271, EC 2.3.3.14). Catalysed by homocitrate synthase NifV: B9T62_25600.
  (S)-Malate <=> Pyruvate. (S)-Malate + NAD+ <=> Pyruvate + CO2 + NADH + H+ (R00214, EC 1.1.1.38). Catalysed by malate dehydrogenase (oxaloacetate-decarboxylating): B9T62_08570, B9T62_08615.
  Acetyl-CoA => Malonyl-CoA. ATP + Acetyl-CoA + HCO3- <=> ADP + Orthophosphate + Malonyl-CoA (R00742, EC 6.4.1.2). Catalysed by acetyl-CoA carboxylase, biotin carboxylase subunit: accC (B9T62_21375); acetyl-CoA carboxylase carboxyl transferase subunit alpha: B9T62_05500; acetyl-CoA carboxylase carboxyl transferase subunit beta: B9T62_05495; acetyl-CoA carboxylase biotin carboxyl carrier protein: accB (B9T62_21380).
  Acetyl-CoA => alpha-Isopropylmalate. alpha-Isopropylmalate + CoA <=> Acetyl-CoA + 3-Methyl-2-oxobutanoic acid + H2O (R01213, EC 2.3.3.13). Catalysed by 2-isopropylmalate synthase: B9T62_07595, B9T62_01780, leuA (B9T62_07050).
  Phosphoenolpyruvate => Pyruvate. Nucleoside triphosphate + Pyruvate <=> NDP + Phosphoenolpyruvate (R02320, EC 2.7.1.40). Catalysed by pyruvate kinase: pyk, B9T62_02770.
  (S)-Malate <=> Fumarate. (S)-Malate <=> Fumarate + H2O (R01082, EC 4.2.1.2). Catalysed by fumarate hydratase, class I: B9T62_05625.
  (S)-Malate <=> Oxaloacetate. (S)-Malate + FAD <=> Oxaloacetate + FADH2 (R01257, EC 1.1.5.4). Catalysed by malate dehydrogenase (quinone): mqo (B9T62_31020).
  (S)-Lactate <=> Pyruvate. (S)-Lactate + NAD+ <=> Pyruvate + NADH + H+ (R00703, EC 1.1.1.27). Catalysed by L-lactate dehydrogenase: B9T62_34165, B9T62_13900.
  Ethanol <=> Acetaldehyde. Ethanol + NADP+ <=> Acetaldehyde + NADPH + H+ (R00746, EC 1.1.1.2). Catalysed by alcohol dehydrogenase (NADP+): B9T62_02795.
  Acetaldehyde <=> Acetyl-CoA. Acetaldehyde + CoA + NAD+ <=> Acetyl-CoA + NADH + H+ (R00228, EC 1.2.1.10). Catalysed by acetaldehyde dehydrogenase (acetylating): B9T62_20520; acetaldehyde dehydrogenase / alcohol dehydrogenase: B9T62_21575.
  Acetaldehyde <=> Acetate. Acetaldehyde + NAD+ + H2O <=> Acetate + NADH + H+ (R00710, EC 1.2.1.3). Catalysed by aldehyde dehydrogenase (NAD+): B9T62_30255.
  Ethanol <=> Acetaldehyde. Ethanol + NAD+ <=> Acetaldehyde + NADH + H+ (R00754, EC 1.1.1.1). Catalysed by acetaldehyde dehydrogenase / alcohol dehydrogenase: B9T62_21575.
  (R)-S-Lactoylglutathione => (R)-Lactate. (R)-S-Lactoylglutathione + H2O <=> Glutathione + (R)-Lactate (R01736, EC 3.1.2.6). Catalysed by hydroxyacylglutathione hydrolase: B9T62_27330, B9T62_02600.
  Methylglyoxal => Pyruvate. Methylglyoxal + NAD+ + H2O <=> Pyruvate + NADH + H+ (R00203, EC 1.2.1.22). Catalysed by lactaldehyde dehydrogenase / glycolaldehyde dehydrogenase: B9T62_22255.
  Methylglyoxal <=> (S)-Lactaldehyde. (S)-Lactaldehyde + NADP+ <=> Methylglyoxal + NADPH + H+ (R02260, EC 1.1.1.283). Catalysed by methylglyoxal/glyoxal reductase: B9T62_30455, B9T62_07370, B9T62_25485.
  (S)-Lactaldehyde => (S)-Lactate. (S)-Lactaldehyde + NAD+ + H2O <=> (S)-Lactate + NADH + H+ (R01446, EC 1.2.1.22). Catalysed by lactaldehyde dehydrogenase / glycolaldehyde dehydrogenase: B9T62_22255.
  (R)-S-Lactoylglutathione <=> Methylglyoxal. (R)-S-Lactoylglutathione <=> Glutathione + Methylglyoxal (R02530, EC 4.4.1.5). Catalysed by lactoylglutathione lyase: B9T62_05825, B9T62_31535.

[Compounds on the reference map, across all species]
Pyruvate; Acetyl-CoA; Acetate; Oxaloacetate; Succinate; Formate; Thiamin diphosphate; Phosphoenolpyruvate; Malonyl-CoA; Acetaldehyde; Fumarate; (S)-Malate; (S)-Lactate; Acetyl phosphate; (R)-Lactate; Acetoacetyl-CoA; (S)-Lactaldehyde; Ethanol; Methylglyoxal; (R)-Lactaldehyde; (R)-2-Hydroxybutane-1,2,4-tricarboxylate; (R)-2-Ethylmalate; alpha-Isopropylmalate; Acetylenedicarboxylate; (R)-S-Lactoylglutathione; 2-Hydroxyethylenedicarboxylate; 2-(alpha-Hydroxyethyl)thiamine diphosphate; Acetyl adenylate; 2-Propylmalate; Enzyme N6-(lipoyl)lysine; Enzyme N6-(dihydrolipoyl)lysine; [Dihydrolipoyllysine-residue acetyltransferase] S-acetyldihydrolipoyllysine

[Modules complete in this genome]
  Phosphate acetyltransferase-acetate kinase pathway, acetyl-CoA => acetate (M00579)
  CAM (Crassulacean acid metabolism), dark (M00168)
  Pyruvate oxidation, pyruvate => acetyl-CoA (M00307)

[Related pathways]
  Glycolysis / Gluconeogenesis; Citrate cycle (TCA cycle); Fatty acid biosynthesis; Alanine, aspartate and glutamate metabolism; Glycine, serine and threonine metabolism; Valine, leucine and isoleucine biosynthesis; Lysine biosynthesis; Glyoxylate and dicarboxylate metabolism; Propanoate metabolism; Butanoate metabolism; Nicotinate and nicotinamide metabolism
